Pathway: O-Antigen nucleotide sugar biosynthesis - Winogradskyella sp. PG-2
KEGG pathway win00541
Organism: Winogradskyella sp. PG-2 (Prokaryotes > Bacteria > Bacteroidota > Winogradskyella)
Derived from the reference map by orthology, which does not show that the pathway is active here.
Class: Metabolism > Glycan biosynthesis and metabolism

dTDP-L-Rha biosynthesis, Glc-1P => dTDP-L-Rha (module M00793, complete in this genome):
1. D-Glucose 1-phosphate => dTDP-glucose. dTTP + D-Glucose 1-phosphate <=> Diphosphate + dTDP-glucose (R02328, EC 2.7.7.24). Catalysed by glucose-1-phosphate thymidylyltransferase: WPG_1343, WPG_1386, WPG_2634.
2. dTDP-glucose => dTDP-4-oxo-6-deoxy-D-glucose. dTDP-glucose <=> dTDP-4-oxo-6-deoxy-D-glucose + H2O (R06513, EC 4.2.1.46). Catalysed by dTDP-glucose 4,6-dehydratase: WPG_1342.
3. dTDP-4-oxo-6-deoxy-D-glucose <=> dTDP-4-dehydro-beta-L-rhamnose (R06514, EC 5.1.3.13). Catalysed by dTDP-4-dehydrorhamnose 3,5-epimerase: WPG_1344.
4. dTDP-4-dehydro-beta-L-rhamnose => dTDP-L-rhamnose. dTDP-L-rhamnose + NADP+ <=> dTDP-4-dehydro-beta-L-rhamnose + NADPH + H+ (R02777, EC 1.1.1.133). Catalysed by dTDP-4-dehydrorhamnose reductase: WPG_1345.

UDP-GalNAcA biosynthesis, UDP-GlcNAc => UDP-GalNAcA (module M01036, complete in this genome):
1. UDP-N-acetyl-alpha-D-glucosamine => UDP-N-acetyl-2-amino-2-deoxy-D-glucuronate. UDP-N-acetyl-alpha-D-glucosamine + 2 NAD+ + H2O <=> UDP-N-acetyl-2-amino-2-deoxy-D-glucuronate + 2 NADH + 2 H+ (R00421, EC 1.1.1.136). Catalysed by UDP-N-acetyl-D-glucosamine/UDP-N-acetyl-D-galactosamine dehydrogenase: WPG_0186.
2. UDP-N-acetyl-2-amino-2-deoxy-D-glucuronate <=> UDP-N-acetyl-D-galactosaminuronic acid (R08706, EC 5.1.3.45). Catalysed by UDP-N-acetylglucosamine/UDP-N-acetyl-alpha-D-glucosaminouronate 4-epimerase: WPG_0185.
3. From the substrate of step 1: UDP-N-acetyl-alpha-D-glucosamine <=> UDP-N-acetyl-D-galactosamine (R00418, EC 5.1.3.7). Catalysed by UDP-N-acetylglucosamine/UDP-N-acetyl-alpha-D-glucosaminouronate 4-epimerase: WPG_0185.
4. UDP-N-acetyl-D-galactosamine => UDP-N-acetyl-D-galactosaminuronic acid. UDP-N-acetyl-D-galactosamine + 2 NAD+ + H2O <=> UDP-N-acetyl-D-galactosaminuronic acid + 2 NADH + 2 H+ (R06894, EC 1.1.1.-). Catalysed by UDP-N-acetyl-D-glucosamine/UDP-N-acetyl-D-galactosamine dehydrogenase: WPG_0186.

GDP-L-Fuc biosynthesis, GDP-Man => GDP-L-Fuc (module M01016, complete in this genome):
1. GDP-mannose => GDP-4-dehydro-6-deoxy-D-mannose. GDP-mannose <=> GDP-4-dehydro-6-deoxy-D-mannose + H2O (R00888, EC 4.2.1.47). Catalysed by GDPmannose 4,6-dehydratase: WPG_1948.
2. GDP-4-dehydro-6-deoxy-D-mannose => GDP-L-fucose. GDP-L-fucose + NADP+ <=> GDP-4-dehydro-6-deoxy-D-mannose + NADPH + H+ (R05692, EC 1.1.1.271). Catalysed by GDP-L-fucose synthase: WPG_1949.

CMP-Neu5Ac biosynthesis, bacteria, UDP-GlcNAc => CMP-Neu5Ac (module M00922, partly present):
1. UDP-N-acetyl-alpha-D-glucosamine => N-Acetyl-D-mannosamine. UDP-N-acetyl-alpha-D-glucosamine + H2O <=> N-Acetyl-D-mannosamine + UDP (R00414, EC 3.2.1.183). Catalysed by UDP-N-acetylglucosamine 2-epimerase (hydrolysing): WPG_0169.
2. N-Acetyl-D-mannosamine => N-Acetylneuraminate. N-Acetylneuraminate + Orthophosphate <=> N-Acetyl-D-mannosamine + Phosphoenolpyruvate + H2O (R01804, EC 2.5.1.56). Catalysed by N-acetylneuraminate synthase: WPG_0171.
3. N-Acetylneuraminate <=> CMP-N-acetylneuraminate. Reaction R01117. No gene is listed for this step.

Further reactions:
- UDP-N-acetyl-alpha-D-glucosamine => UDP-2-acetamido-2,6-dideoxy-beta-L-arabino-hexos-4-ulose. UDP-N-acetyl-alpha-D-glucosamine <=> UDP-2-acetamido-2,6-dideoxy-beta-L-arabino-hexos-4-ulose + H2O (R09697, EC 4.2.1.115). Catalysed by UDP-N-acetylglucosamine 4,6-dehydratase: WPG_0832.
- UDP-glucose => UDP-glucuronate. UDP-glucose + H2O + 2 NAD+ <=> UDP-glucuronate + 2 NADH + 2 H+ (R00286, EC 1.1.1.22). Catalysed by UDPglucose 6-dehydrogenase: WPG_3215.
- N-Acetyl-D-mannosamine 6-phosphate <=> N-Acetylneuraminate 9-phosphate. N-Acetylneuraminate 9-phosphate + Orthophosphate <=> N-Acetyl-D-mannosamine 6-phosphate + Phosphoenolpyruvate + H2O (R04435, EC 2.5.1.56). Catalysed by N-acetylneuraminate synthase: WPG_0171.
- 2,4-Bis(acetamido)-2,4,6-trideoxy-beta-L-altropyranose => Pseudaminic acid. 2,4-Bis(acetamido)-2,4,6-trideoxy-beta-L-altropyranose + Phosphoenolpyruvate + H2O <=> Pseudaminic acid + Orthophosphate (R09841, EC 2.5.1.97). Catalysed by pseudaminic acid synthase: WPG_0822.
- UDP-2-acetamido-2-deoxy-alpha-D-ribo-hex-3-uluronate => UDP-2-acetamido-3-amino-2,3-dideoxy-alpha-D-glucuronate. UDP-2-acetamido-2-deoxy-alpha-D-ribo-hex-3-uluronate + L-Glutamate <=> UDP-2-acetamido-3-amino-2,3-dideoxy-alpha-D-glucuronate + 2-Oxoglutarate (R10141, EC 2.6.1.98). Catalysed by UDP-2-acetamido-2-deoxy-ribo-hexuluronate aminotransferase: WPG_0781.
- D-Mannose 1-phosphate <=> GDP-mannose. GTP + D-Mannose 1-phosphate <=> Diphosphate + GDP-mannose (R00885, EC 2.7.7.13). Catalysed by mannose-1-phosphate guanylyltransferase: WPG_0604.

Other genes on the map:
- WPG_0178: UDP-glucose 4-epimerase [K01784; EC 5.1.3.2]
- WPG_0780: UDP-glucose 4-epimerase [K01784; EC 5.1.3.2]
- WPG_0816: UDP-glucose 4-epimerase [K01784; EC 5.1.3.2]
- WPG_3214: dTDP-glucose 4,6-dehydratase [K08679; EC 5.1.3.6]
- WPG_1753: mannose-6-phosphate isomerase [K01809; EC 5.3.1.8]
- WPG_2846: phosphomannomutase [K01840; EC 5.4.2.8]

Modules complete in this genome:
- CMP-KDO biosynthesis, ribulose-5P => CMP-KDO (M00063)
- dTDP-L-Rha biosynthesis, Glc-1P => dTDP-L-Rha (M00793)
- GDP-L-Fuc biosynthesis, GDP-Man => GDP-L-Fuc (M01016)
- UDP-GalNAcA biosynthesis, UDP-GlcNAc => UDP-GalNAcA (M01036)
